Organism: Methanohalobium evestigatum Z-7303. Proteins placed by automatic annotation (unreviewed entries).

Other members. Genes: thyA (Metev_0900, D7E8X5)

Pathway: dTTP biosynthesis (pyrimidine metabolism) in Methanohalobium evestigatum Z-7303.
